UDP-alpha-D-xylose biosynthesis in Leptotrombidium deliense

Class: Nucleotide-sugar biosynthesis. Proteins placed by automatic annotation (unreviewed entries).

Sub-pathway: UDP-alpha-D-xylose from UDP-alpha-D-glucuronate
Step 1 of 1: UDP-glucuronate decarboxylase (EC 4.1.1.35). Genes: B4U80_02481 (A0A443SMR6)
  UDP-alpha-D-glucuronate + H(+) = UDP-alpha-D-xylose + CO2 [RHEA:23916]
